One subsystem of Gut microbiome atlas model msp_0192, a genome-scale metabolic model of unclassified Oscillospiraceae (metagenomic species pangenome msp_0192): 6 reactions.
The model file names no subsystems; reactions are grouped by the subsystem or pathway that their identifiers have in BiGG, VMH, KEGG or MetaCyc, so a group may be only a fragment of its pathway.

- H2O + trans-2-Enoyl-OPC8-CoA => 3-Hydroxy-OPC8-CoA in the cytosol. rxn07679 (EC 4.2.1.17, 4.2.1.74), no gene assigned.
- NADH + H+ + 3-Oxo-OPC8-CoA => NAD + 3-Hydroxy-OPC8-CoA in the cytosol. rxn07680 (EC 1.1.1.35, 1.1.1.211), no gene assigned.
- H2O + trans-2-Enoyl-OPC6-CoA => 3-Hydroxy-OPC6-CoA in the cytosol. rxn07683 (EC 4.2.1.17, 4.2.1.74), no gene assigned.
- NADH + H+ + 3-Oxo-OPC6-CoA => NAD + 3-Hydroxy-OPC6-CoA in the cytosol. rxn07684 (EC 1.1.1.35, 1.1.1.211), no gene assigned.
- H2O + trans-2-Enoyl-OPC4-CoA => 3-Hydroxy-OPC4-CoA in the cytosol. rxn07687 (EC 4.2.1.17, 4.2.1.74), no gene assigned.
- NADH + H+ + 3-Oxo-OPC4-CoA => NAD + 3-Hydroxy-OPC4-CoA in the cytosol. rxn07688 (EC 1.1.1.35, 1.1.1.211), no gene assigned.

Subsystem: alpha-Linolenic acid metabolism